A KEGG organism pathway
Organism: Streptomyces laculatispora (Prokaryotes > Bacteria > Actinomycetota > Streptomyces)
Genes are placed on KEGG's reference pathway by orthology. The organism may not use every step.
Only part of this genome's gene assignments is listed here.

Reaction sequence 1 (genes listed for only part of it):
1. L-Glutamate => N-Acetyl-L-glutamate. Acetyl-CoA + L-Glutamate <=> CoA + N-Acetyl-L-glutamate (R00259, EC 2.3.1.1). Catalysed by glutamate N-acetyltransferase / amino-acid N-acetyltransferase: argJ (P8A22_32070); N-acetylglutamate synthase: P8A22_13215.
2. N-Acetyl-L-glutamate => N-Acetyl-L-glutamate 5-phosphate. ATP + N-Acetyl-L-glutamate <=> ADP + N-Acetyl-L-glutamate 5-phosphate (R02649, EC 2.7.2.8). Catalysed by acetylglutamate kinase: argB (P8A22_05725), argB (P8A22_32075).
3. N-Acetyl-L-glutamate 5-phosphate => N-Acetyl-L-glutamate 5-semialdehyde. N-Acetyl-L-glutamate 5-semialdehyde + Orthophosphate + NADP+ <=> N-Acetyl-L-glutamate 5-phosphate + NADPH + H+ (R03443, EC 1.2.1.38). Catalysed by N-acetyl-gamma-glutamyl-phosphate reductase: argC (P8A22_32065).
4. N-Acetyl-L-glutamate 5-semialdehyde => N-Acetylornithine. Reaction R02283.
5. N-Acetylornithine <=> L-Ornithine. N-Acetylornithine + L-Glutamate <=> L-Ornithine + N-Acetyl-L-glutamate (R02282, EC 2.3.1.35). Catalysed by glutamate N-acetyltransferase / amino-acid N-acetyltransferase: argJ.

Reaction sequence 2 (genes listed for only part of it):
1. Ammonia => L-Glutamine. ATP + L-Glutamate + Ammonia <=> ADP + Orthophosphate + L-Glutamine (R00253, EC 6.3.1.2). Catalysed by glutamine synthetase: glnA (P8A22_28055), glnII (P8A22_28205), glnA (P8A22_28250), P8A22_31850.
2. L-Glutamine => Carbamoyl phosphate. 2 ATP + L-Glutamine + HCO3- + H2O <=> 2 ADP + Orthophosphate + L-Glutamate + Carbamoyl phosphate (R00575, EC 6.3.5.5). Catalysed by carbamoyl-phosphate synthase large subunit: carB (P8A22_32635); carbamoyl-phosphate synthase small subunit: carA (P8A22_32630).
3. Carbamoyl phosphate => L-Citrulline. Reaction R01398.
4. L-Citrulline => N-(L-Arginino)succinate. Reaction R01954.
5. N-(L-Arginino)succinate => L-Arginine. N-(L-Arginino)succinate <=> Fumarate + L-Arginine (R01086, EC 4.3.2.1). Catalysed by argininosuccinate lyase: argH (P8A22_32110), argH (P8A22_33490).
6. L-Arginine => CO2 + Ammonia. Reaction R13308.

Further reactions:
* L-Glutamate <=> Ammonia. L-Glutamate + NADP+ + H2O <=> 2-Oxoglutarate + Ammonia + NADPH + H+ (R00248, EC 1.4.1.4). Catalysed by glutamate dehydrogenase (NADP+): gdhA (P8A22_14200).
* L-Glutamine => Ammonia. L-Glutamine + H2O <=> L-Glutamate + Ammonia (R00256, EC 3.5.1.2, 6.3.5.5). Catalysed by glutaminase: glsA (P8A22_36365); carbamoyl-phosphate synthase large subunit: carB; carbamoyl-phosphate synthase small subunit: carA; phosphoribosylformylglycinamidine synthase subunit PurQ / glutaminase: purQ (P8A22_18685).
* Urea => Ammonia + HCO3-. Urea + 2 H2O <=> HCO3- + 2 Ammonia (R13420, EC 3.5.1.5). Catalysed by urease subunit alpha: ureC (P8A22_03095); urease subunit beta: P8A22_34200.
* 2-Oxoglutarate => L-Glutamate. L-Alanine + 2-Oxoglutarate <=> Pyruvate + L-Glutamate (R00258, EC 2.6.1.2). Catalysed by alanine-synthesizing transaminase: P8A22_29460.

Name of this pathway: Arginine biosynthesis - Streptomyces laculatispora
KEGG pathway slai00220
Class: Metabolism > Amino acid metabolism

Modules complete in this genome:
* Ornithine biosynthesis, glutamate => ornithine (M00028)
* Ornithine-ammonia cycle (M00978)
